Organism: Gracilibacillus salitolerans. Proteins placed by automatic annotation (unreviewed entries).

Sub-pathway: acetyl-CoA from myo-inositol
Step 2 of 7: myo-inosose-2 dehydratase (EC 4.2.1.44). Genes: iolE (GI584_06075, A0A5Q2TFN6)
  scyllo-inosose = 3D-3,5/4-trihydroxycyclohexane-1,2-dione + H2O [RHEA:14065]
Step 3 of 7: 3D-(3,5/4)-trihydroxycyclohexane-1,2-dione acylhydrolase (decyclizing) (EC 3.7.1.22). Genes: iolD (GI584_06070, A0A5Q2TJU5)
  3D-3,5/4-trihydroxycyclohexane-1,2-dione + H2O = 5-deoxy-D-glucuronate + H(+) [RHEA:25836]
Step 5 of 7: 5-dehydro-2-deoxygluconokinase (EC 2.7.1.92). Genes: iolC (GI584_06055, A0A5Q2TG70)
  5-dehydro-2-deoxy-D-gluconate + ATP = 6-phospho-5-dehydro-2-deoxy-D-gluconate + ADP + H(+) [RHEA:13497]
Step 7 of 7: methylmalonate-semialdehyde dehydrogenase (CoA acylating) (EC 1.2.1.27). Genes: mmsA (GI584_18320, A0A5Q2TM91), mmsA (GI584_19900, A0A5Q2TMJ6)
  2-methyl-3-oxopropanoate + NAD(+) + CoA + H2O = propanoyl-CoA + hydrogencarbonate + NADH + H(+) [RHEA:20804]
  3-oxopropanoate + NAD(+) + CoA + H2O = hydrogencarbonate + acetyl-CoA + NADH + H(+) [RHEA:76615]
Step 7 of 7: methylmalonate-semialdehyde dehydrogenase (CoA acylating) (EC 1.2.1.27). Genes: mmsA (GI584_06065, A0A5Q2THK2)
  3-oxopropanoate + NAD(+) + CoA + H2O = hydrogencarbonate + acetyl-CoA + NADH + H(+) [RHEA:76615]
  2-methyl-3-oxopropanoate + NAD(+) + CoA + H2O = propanoyl-CoA + hydrogencarbonate + NADH + H(+) [RHEA:20804]

Pathway: myo-inositol degradation into acetyl-CoA (polyol metabolism) in Gracilibacillus salitolerans.
